Organism: Mus musculus (translated from human by orthology)

Regulation collected from pathway and interaction resources:
Cd274 (Programmed cell death 1 ligand 1) activates [this gene product] [Baccin2019, CellPhoneDB, CellTalkDB, HINT, ICELLNET, IntAct, KEGG, LRdb, Lit-BM-17, Wojtowicz2020, connectomeDB2020; PMID 24819296, 17629517, 18585785, 20587542, 21982860, 23417675, 35379805, 26927206, 31000591]
Cd28 (T-cell-specific surface glycoprotein CD28) activates [this gene product] [BioGRID, CellPhoneDB, DIP, HINT, HPRD, KEGG, Lit-BM-17, NetPath, SPIKE, Wang, Wojtowicz2020, connectomeDB2020; PMID 1847722, 2164219, 7964482, 15610849, 21982860, 7545666, 21487479, 17953528]
Ctla4 acts on [this gene product] [BioGRID, CellPhoneDB, HINT, HPRD, InnateDB, IntAct, Lit-BM-17, NetPath, SPIKE, Wang, Wojtowicz2020; PMID 11279502, 15610849, 20587542, 21982860, 7545666, 21422170, 11279501, 17145710]
Zpbp2 (Zona pellucida-binding protein 2) acts on [this gene product] [Cellinker, Wojtowicz2020; PMID 32822567]
Signalling regulators without a cited paper, each inhibits [this gene product]: B2m, Bcl6, Ccl22, Cd247, Cd3d, Cd3e, Cd40lg, Cd8a, Cd8b, H2-D1, H2-Q10, H2-Q7, H2-T5 [Wang]
Signalling regulators without a cited paper, each activates [this gene product]: Bcr, Cd4, H2-Ea, H2-Eb1 [Wang]; Irf3 [SPIKE, Wang]
Nfkb1 (Nuclear factor NF-kappa-B p105 subunit) induces transcription of [this gene product] [ENCODE-proximal, RegNetwork, SIGNOR, TRED, TRRUST, DoRothEA confidence A; PMID 11359799, 12860928]
Rela (Transcription factor p65) induces transcription of [this gene product] [SIGNOR, TRRUST, DoRothEA confidence D; PMID 11359799, 12860928]
Bcl6 (B-cell lymphoma 6 protein homolog) represses transcription of [this gene product] [ExTRI, SIGNOR, TRRUST, DoRothEA confidence D; PMID 12860928]
Ctcf (Transcriptional repressor CTCF) induces transcription of [this gene product] [DoRothEA-A, ENCODE-distal, ORegAnno, PAZAR, DoRothEA confidence A; PMID 22951020]
E2f4 (Transcription factor E2F4) regulates transcription of [this gene product] [HTRIdb; PMID 17531812]
Foxp3 (Forkhead box protein P3) regulates transcription of [this gene product] [HTRIdb; PMID 20554955]
Irf7 (Interferon regulatory factor 7) induces transcription of [this gene product] [ExTRI, NTNU.Curated, TRRUST, DoRothEA confidence D; PMID 16237059]
Binding partners, no direction known: [this gene product] [HINT, HPRD; PMID 11279502, 35379805]; Irf3 [KEGG]

Target: Cd80
Identifier: Q00609
Protein name: T-lymphocyte activation antigen CD80